Organism: Pelagimonas phthalicica. Proteins placed by automatic annotation (unreviewed entries).

Member: 3-deoxy-8-phosphooctulonate synthase (EC 2.5.1.55). Genes: kdsA (TRP8649_00893, A0A238J7U1)
  D-arabinose 5-phosphate + phosphoenolpyruvate + H2O = 3-deoxy-alpha-D-manno-2-octulosonate-8-phosphate + phosphate [RHEA:14053]

Pathway: lipopolysaccharide biosynthesis (bacterial outer membrane biogenesis) in Pelagimonas phthalicica.
